A KEGG organism pathway
Organism: Pseudomonas lijiangensis (Prokaryotes > Bacteria > other Gammaproteobacteria > Pseudomonas)
The steps and any description are KEGG's general ones. This genome's genes are matched to them by orthology.

Reactions
Urea => CO2. Urea + H2O <=> CO2 + 2 Ammonia (R00131, EC 3.5.1.5). Catalysed by urease subunit alpha: ureC (KQP88_22535); urease subunit beta: KQP88_22530; urease subunit gamma: ureA (KQP88_22515).
Urea => Urea-1-carboxylate. ATP + Urea + HCO3- <=> ADP + Orthophosphate + Urea-1-carboxylate (R00774, EC 6.3.4.6). Catalysed by urea/guanidine carboxylase: uca (KQP88_19255).
Urea-1-carboxylate => CO2. Urea-1-carboxylate + H2O <=> 2 CO2 + 2 Ammonia (R00005, EC 3.5.1.54). Catalysed by allophanate hydrolase: atzF (KQP88_19260).
Urea => HCO3-. Urea + 2 H2O <=> HCO3- + 2 Ammonia (R13420, EC 3.5.1.5). Catalysed by urease subunit alpha: ureC; urease subunit beta: KQP88_22530; urease subunit gamma: ureA.
ATP + Guanidine + HCO3- <=> ADP + Orthophosphate + Carboxyguanidine (R13626, EC 6.3.4.26). Catalysed by urea/guanidine carboxylase: uca.

Name of this pathway: Atrazine degradation - Pseudomonas lijiangensis
KEGG pathway plij00791
Class: Metabolism > Xenobiotics biodegradation and metabolism
